Organism: Carpinus fangiana
Source: MapMan bin assignment (PLAZA 5.0)

Glucosylceramidase (3):
Cfa004464, Cfa008088, Cfa011813

Ceramidase activities (7):
Cfa000114, Cfa000947, Cfa011628, Cfa014039, Cfa014945, Cfa017266, Cfa022611

Sphingosine-1-phosphate lyase (2):
Cfa009387, Cfa025335

MapMan bin: Lipid metabolism > lipid degradation > sphingolipid degradation
Identifier: 5.7.5
Parent bin: Lipid metabolism > lipid degradation
Child terms with annotated genes: Lipid metabolism > lipid degradation > sphingolipid degradation > glucosylceramidase (GCD) (3); Lipid metabolism > lipid degradation > sphingolipid degradation > ceramidase activities (7); Lipid metabolism > lipid degradation > sphingolipid degradation > sphingosine-1-phosphate lyase (2)
